One subsystem of EMBL GEMs Nitrosospira briensis C 128, a genome-scale metabolic model of Nitrosospira briensis C 128: 3 reactions.
The model file names no subsystems; reactions are grouped by the subsystem or pathway that their identifiers have in BiGG, VMH, KEGG or MetaCyc, so a group may be only a fragment of its pathway.

reaction | equation | compartment | EC | gene rule | PMID
4 hydroxyphenylacetate 3 monooxygenase FADH2 | Flavin adenine dinucleotide reduced + O2 + 4-Hydroxyphenylacetate -> Flavin adenine dinucleotide oxidized + H2O + 3-4-Dihydroxyphenylacetate | cytosol | 1.14.14.9 | - | -
3 4 dihydroxyphenylacetate 2 3 dioxygenase | O2 + 3-4-Dihydroxyphenylacetate -> H+ + 2-Hydroxy-5-carboxymethylmuconate-Semialdehyde | cytosol | 1.13.11.15 | - | -
5 carboxy 2 oxohept 3 enedioate decarboxylation | H+ + 5-Carboxy-2-oxohept-3-enedioate -> CO2 + 2-Hydroxyhepta-2-4-dienedioate | cytosol | - | - | -

Subsystem: 4 hydroxyphenylacetate catabolism